One subsystem of AGORA2 Bacteroides stercoris ERR2230162, a genome-scale metabolic model of Bacteroides stercoris ERR2230162, version 2.01: 3 reactions.

1. cholesterol diffusion extracellular to periplasm
   cholesterol [extracellular space] <=> cholesterol [periplasm]

2. Orotate diffusion extracellular to periplasm
   Orotate [extracellular space] <=> Orotate [periplasm]

3. Pyridoxal 5-phosphate diffusion extracellular to periplasm
   Pyridoxal 5-phosphate [extracellular space] <=> Pyridoxal 5-phosphate [periplasm]

Subsystem: Transport, extracellular